A KEGG organism pathway
Organism: Beijerinckia indica (Prokaryotes > Bacteria > Alphaproteobacteria > Beijerinckia)
Projected from a reference pathway through KEGG orthologs, so not all of it need apply to this organism.

Genes:
- Bind_1563: single-stranded-DNA-specific exonuclease RecJ [K07462; EC 3.1.-.-]
- Bind_2069: single-strand binding protein [K03111]
- Bind_3146: DNA replication and repair protein RecF [K03629]
- Bind_3027: DNA repair protein RecO [K03584]
- Bind_0254: recombination protein RecR [K06187]
- Bind_2403: recA protein [K03553]
- Bind_2744: DNA polymerase I [K02335; EC 2.7.7.7]
- Bind_0005: Holliday junction DNA helicase RuvA [K03550]
- Bind_0133: Holliday junction DNA helicase RuvB [K03551; EC 5.6.2.4]
- Bind_0004: crossover junction endodeoxyribonuclease RuvC [K01159; EC 3.1.21.10]
- Bind_1320: ATP-dependent DNA helicase RecG [K03655; EC 5.6.2.4]
- Bind_1596: DNA polymerase III, alpha subunit [K02337; EC 2.7.7.7]
- Bind_3047: DNA polymerase III, beta subunit [K02338; EC 2.7.7.7]
- Bind_0256: DNA polymerase III, subunits gamma and tau [K02343; EC 2.7.7.7]
- Bind_0222: DNA polymerase III, delta subunit [K02340; EC 2.7.7.7]
- Bind_1535: putative DNA polymerase III delta prime subunit [K02341; EC 2.7.7.7]
- Bind_3198: DNA polymerase III, epsilon subunit [K02342; EC 2.7.7.7]
- Bind_0649: DNA polymerase III chi subunit HolC [K02339; EC 2.7.7.7]
- Bind_0538: primosomal protein N' [K04066; EC 5.6.2.4]

This pathway is Homologous recombination - Beijerinckia indica.
KEGG pathway bid03440
Class: Genetic Information Processing > Replication and repair

Homologous recombination (HR) is essential for the accurate repair of DNA double-strand breaks (DSBs), potentially lethal lesions. HR takes place in the late S-G2 phase of the cell cycle and involves the generation of a single-stranded region of DNA, followed by strand invasion, formation of a Holliday junction, DNA synthesis using the intact strand as a template, branch migration and resolution. It is investigated that RecA/Rad51 family proteins play a central role. The breast cancer susceptibility protein Brca2 and the RecQ helicase BLM (Bloom syndrome mutated) are tumor suppressors that maintain genome integrity, at least in part, through HR.
